Organism: Hucho hucho. Proteins placed by automatic annotation (unreviewed entries).

Other members. Genes: ENSHHUG00000002772.1 (A0A4W5JIC9), ENSHHUG00000010207.1 (A0A4W5KJ49), ENSHHUG00000008342.1 (A0A4W5KT49), ENSHHUG00000021009.1 (A0A4W5M4E1), ENSHHUG00000023007.1 (A0A4W5ME39), ENSHHUG00000026085.1 (A0A4W5MVA9), ENSHHUG00000033758.1 (A0A4W5P528), ENSHHUG00000042579.1 (A0A4W5Q5X4), ENSHHUG00000047315.1 (A0A4W5QUH8)

Pathway: protein sumoylation (protein modification) in Hucho hucho.
